Pathways of neurodegeneration - multiple diseases - Bos taurus (cow) (part 2 of 2)
KEGG pathway bta05022
Organism: Bos taurus (cow) (Eukaryotes > Animals > Mammals > Artiodactyla)
Derived from the reference map by orthology, which does not show that the pathway is active here.

[Genes]
- NDUFS5 (338057): NADH dehydrogenase [ubiquinone] iron-sulfur protein 5 [K03938]
- NDUFS6 (327691): NADH dehydrogenase [ubiquinone] iron-sulfur protein 6, mitochondrial precursor [K03939]
- NDUFS7 (338079): NADH dehydrogenase [ubiquinone] iron-sulfur protein 7, mitochondrial precursor [K03940; EC 7.1.1.2]
- NDUFS8 (287027): NADH dehydrogenase [ubiquinone] iron-sulfur protein 8, mitochondrial [K03941; EC 7.1.1.2]
- NDUFV1 (287014): NADH dehydrogenase [ubiquinone] flavoprotein 1, mitochondrial precursor [K03942; EC 7.1.1.2]
- NDUFV2 (282290): NADH dehydrogenase [ubiquinone] flavoprotein 2, mitochondrial precursor [K03943; EC 7.1.1.2]
- NDUFV3 (327717): NADH dehydrogenase [ubiquinone] flavoprotein 3, mitochondrial precursor [K03944]
- 101904690: NADH dehydrogenase (ubiquinone) 1 alpha subcomplex subunit 1 [K03945]
- NDUFA1 (327673): NADH dehydrogenase [ubiquinone] 1 alpha subcomplex subunit 1 [K03945]
- NDUFA2 (327698): NADH dehydrogenase [ubiquinone] 1 alpha subcomplex subunit 2 [K03946]
- 101906363: NADH dehydrogenase (ubiquinone) 1 alpha subcomplex subunit 3 [K03947]
- NDUFA3 (338064): NADH dehydrogenase [ubiquinone] 1 alpha subcomplex subunit 3 [K03947]
- COXFA4 (327704): cytochrome c oxidase subunit NDUFA4 [K03948]
- COXFA4L2 (613541): NADH dehydrogenase [ubiquinone] 1 alpha subcomplex subunit 4-like 2 [K03948]
- 132346262: NADH dehydrogenase (ubiquinone) 1 alpha subcomplex subunit 5 [K03949]
- NDUFA5 (327714): NADH dehydrogenase [ubiquinone] 1 alpha subcomplex subunit 5 [K03949]
- NDUFA6 (327670): NADH dehydrogenase [ubiquinone] 1 alpha subcomplex subunit 6 [K03950]
- NDUFA7 (338063): NADH dehydrogenase [ubiquinone] 1 alpha subcomplex subunit 7 [K03951]
- NDUFA8 (327710): NADH dehydrogenase [ubiquinone] 1 alpha subcomplex subunit 8 [K03952]
- NDUFA9 (404188): NADH dehydrogenase [ubiquinone] 1 alpha subcomplex subunit 9, mitochondrial precursor [K03953]
- NDUFA10 (338060): NADH dehydrogenase [ubiquinone] 1 alpha subcomplex subunit 10, mitochondrial precursor [K03954]
- NDUFAB1 (327702): acyl carrier protein, mitochondrial precursor [K03955]
- NDUFA11 (326346): NADH dehydrogenase [ubiquinone] 1 alpha subcomplex subunit 11 [K03956]
- NDUFB1 (327690): NADH dehydrogenase [ubiquinone] 1 beta subcomplex subunit 1 [K03957]
- NDUFB2 (327713): NADH dehydrogenase [ubiquinone] 1 beta subcomplex subunit 2, mitochondrial precursor [K03958]
- 101907294: NADH dehydrogenase (ubiquinone) 1 beta subcomplex subunit 3 [K03959]
- NDUFB3 (338073): NADH dehydrogenase [ubiquinone] 1 beta subcomplex subunit 3 [K03959]
- NDUFB4 (327706): NADH dehydrogenase [ubiquinone] 1 beta subcomplex subunit 4 [K03960]
- NDUFB5 (338061): NADH dehydrogenase [ubiquinone] 1 beta subcomplex subunit 5, mitochondrial precursor [K03961]
- NDUFB6 (327665): NADH dehydrogenase [ubiquinone] 1 beta subcomplex subunit 6 [K03962]
- NDUFB7 (338065): NADH dehydrogenase [ubiquinone] 1 beta subcomplex subunit 7 [K03963]
- NDUFB8 (282517): NADH dehydrogenase [ubiquinone] 1 beta subcomplex subunit 8, mitochondrial precursor [K03964]
- NDUFB9 (327660): NADH dehydrogenase [ubiquinone] 1 beta subcomplex subunit 9 [K03965]
- NDUFB10 (327701): NADH dehydrogenase [ubiquinone] 1 beta subcomplex subunit 10 [K03966]
- NDUFC1 (282289): NADH dehydrogenase [ubiquinone] 1 subunit C1, mitochondrial precursor [K03967]
- NDUFC2 (338046): NADH dehydrogenase [ubiquinone] 1 subunit C2 [K03968]
- CHRM1 (281684): muscarinic acetylcholine receptor M1 [K04129]
- CHRM3 (281685): muscarinic acetylcholine receptor M3 [K04131]
- CHRM5 (281686): muscarinic acetylcholine receptor M5 [K04133]
- GPR37 (532626): G protein-coupled receptor 37 (endothelin receptor type B-like) [K04243]
- prosaposin receptor GPR37 (790388): K04243 G protein-coupled receptor 37 (endothelin receptor type B-like) [K04243]
- PPP3CA (286852): protein phosphatase 3 catalytic subunit alpha [K04348; EC 3.1.3.16]
- PPP3CC (533527): serine/threonine-protein phosphatase 2B catalytic subunit gamma isoform [K04348; EC 3.1.3.16]
- PPP3CB (790867): serine/threonine-protein phosphatase 2B catalytic subunit beta isoform [K04348; EC 3.1.3.16]
- BDNF (617701): brain-derived neurotrophic factor precursor [K04355]
- BRAF (536051): serine/threonine-protein kinase B-raf isoform X9 [K04365; EC 2.7.11.1]
- RAF1 (521196): RAF proto-oncogene serine/threonine-protein kinase [K04366; EC 2.7.11.1]
- 101905399: LOW QUALITY PROTEIN: dual specificity mitogen-activated protein kinase kinase 1-like [K04368; EC 2.7.12.2]
- MAP2K1 (533199): dual specificity mitogen-activated protein kinase kinase 1 [K04368; EC 2.7.12.2]
- MAP2K2 (510434): dual specificity mitogen-activated protein kinase kinase 2 [K04369; EC 2.7.12.2]
- MAPK1 (327672): mitogen-activated protein kinase 1 [K04371; EC 2.7.11.24]
- MAPK3 (531391): mitogen-activated protein kinase 3 [K04371; EC 2.7.11.24]
- ATF4 (509107): cyclic AMP-dependent transcription factor ATF-4 [K04374]
- MAPT (281296): microtubule-associated protein tau [K04380]
- IL1A (281250): interleukin-1 alpha precursor [K04383]
- AXIN2 (511619): axin-2 [K04385]
- FASLG (407111): tumor necrosis factor ligand superfamily member 6 [K04389]
- FAS (282488): tumor necrosis factor receptor superfamily member 6 precursor [K04390]
- RAC1 (281440): ras-related C3 botulinum toxin substrate 1 [K04392]
- CASP7 (526279): caspase-7 [K04397; EC 3.4.22.60]
- CASP8 (507481): caspase-8 [K04398; EC 3.4.22.61]
- CASP9 (100140945): caspase-9 [K04399; EC 3.4.22.62]
- MAP3K10 (781037): mitogen-activated protein kinase kinase kinase 10 [K04418; EC 2.7.11.25]
- MAP3K5 (537380): mitogen-activated protein kinase kinase kinase 5 [K04426; EC 2.7.11.25]
- MAP2K7 (787278): dual specificity mitogen-activated protein kinase kinase 7 isoform X1 [K04431; EC 2.7.12.2]
- MAP2K3 (516039): dual specificity mitogen-activated protein kinase kinase 3 [K04432; EC 2.7.12.2]
- MAP2K6 (286883): dual specificity mitogen-activated protein kinase kinase 6 [K04433; EC 2.7.12.2]
- MAPK9 (534125): mitogen-activated protein kinase 9 [K04440; EC 2.7.11.24]
- MAPK10 (537631): mitogen-activated protein kinase 10 isoform 2 [K04440; EC 2.7.11.24]
- MAPK8 (539941): mitogen-activated protein kinase 8 [K04440; EC 2.7.11.24]
- MAPK12 (512943): mitogen-activated protein kinase 12 [K04441; EC 2.7.11.24]
- MAPK14 (534492): mitogen-activated protein kinase 14 [K04441; EC 2.7.11.24]
- MAPK13 (535327): mitogen-activated protein kinase 13 [K04441; EC 2.7.11.24]
- MAPK11 (618906): mitogen-activated protein kinase 11 [K04441; EC 2.7.11.24]
- DDIT3 (777788): DNA damage-inducible transcript 3 protein [K04452]
- PSEN1 (282705): presenilin-1 [K04505; EC 3.4.23.-]
- CAMK2G (282162): calcium/calmodulin-dependent protein kinase type II subunit gamma [K04515; EC 2.7.11.17]
- CAMK2B (525416): calcium/calmodulin-dependent protein kinase type II subunit beta [K04515; EC 2.7.11.17]
- CAMK2A (530719): calcium/calmodulin-dependent protein kinase type II subunit alpha [K04515; EC 2.7.11.17]
- CAMK2D (532713): calcium/calmodulin-dependent protein kinase type II subunit delta [K04515; EC 2.7.11.17]
- IL1B (281251): interleukin-1 beta precursor [K04519]
- APP (280722): amyloid-beta precursor protein precursor [K04520]
- PSEN2 (282010): presenilin-2 [K04522; EC 3.4.23.-]
- SNCA (282857): synuclein, alpha (non A4 component of amyloid precursor) [K04528]
- HTT (615059): huntingtin isoform X1 [K04533]
- UBE2L3 (767894): ubiquitin-conjugating enzyme E2 L3 [K04552; EC 2.3.2.23]
- UBE2L6 (509471): ubiquitin/ISG15-conjugating enzyme E2 L6 [K04553; EC 2.3.2.23]
- UBE2J2 (506103): ubiquitin-conjugating enzyme E2 J2 [K04554; EC 2.3.2.23]
- UBE2G2 (614471): ubiquitin-conjugating enzyme E2 G2 [K04555; EC 2.3.2.23]
- PRKN (530858): E3 ubiquitin-protein ligase parkin [K04556; EC 2.3.2.31]
- SEPTIN5 (615408): septin 5 [K04557]
- SNCAIP (540156): synuclein, alpha interacting protein [K04558]
- HIP1 (505919): huntingtin-interacting protein 1 [K04559]
- STX1A (788566): syntaxin-1A [K04560]
- SOD1 (281495): superoxide dismutase [Cu-Zn] [K04565; EC 1.15.1.1]
- CCS (515022): copper chaperone for superoxide dismutase [K04569]
- BCL2L1 (282152): bcl-2-like protein 1 [K04570]
- NEFL (281348): neurofilament light polypeptide [K04572]
- NEFM (281347): neurofilament medium polypeptide [K04573]
- NEFH (528842): neurofilament heavy polypeptide [K04574]
- ALS2 (535750): alsin isoform X1 [K04575]
- GRM1 (540485): metabotropic glutamate receptor 1 [K04603]
- GRM5 (100336861): metabotropic glutamate receptor 5 isoform X1 [K04604]
- GNAQ (536654): guanine nucleotide-binding protein G(q) subunit alpha [K04634]
- IFT57 (531436): intraflagellar transport protein 57 homolog [K04638]
- HAP1 (618422): LOW QUALITY PROTEIN: huntingtin-associated protein 1 [K04647]
- DCTN1 (511045): dynactin subunit 1 [K04648]
- BID (510373): BH3-interacting domain death agonist [K04726]
- RELA (508233): transcription factor p65 [K04735]
- CHRNA7 (282178): neuronal acetylcholine receptor subunit alpha-7 precursor [K04809]
- CACNA1B (282410): voltage-dependent N-type calcium channel subunit alpha-1B [K04849]
- CACNA1C (408015): voltage-dependent L-type calcium channel subunit alpha-1C isoform X1 [K04850]
- CACNA1D (408013): voltage-dependent L-type calcium channel subunit alpha-1D [K04851]
- CACNA1F (509779): voltage-dependent L-type calcium channel subunit alpha-1F [K04853]
- CACNA1S (100337204): voltage-dependent L-type calcium channel subunit alpha-1S isoform X1 [K04857]
- ITPR1 (317697): inositol 1,4,5-trisphosphate receptor type 1 [K04958]
- ITPR2 (281878): inositol 1,4,5-trisphosphate receptor type 2 [K04959]
- ITPR3 (281879): inositol 1,4,5-trisphosphate receptor type 3 [K04960]
- RYR1 (100139857): ryanodine receptor 1 [K04961]
- RYR2 (537376): ryanodine receptor 2 isoform X1 [K04962]
- RYR3 (539899): ryanodine receptor 3 [K04963]
- TRPC3 (286866): short transient receptor potential channel 3 [K04966]
- SLC6A3 (788410): sodium-dependent dopamine transporter [K05036]
- TNFRSF1B (338033): tumor necrosis factor receptor superfamily member 1B precursor [K05141]
- GRIA1 (529618): glutamate receptor 1 precursor [K05197]
- GRIA2 (614283): glutamate receptor 2 isoform 1 precursor [K05198]
- GRIA3 (534626): glutamate receptor 3 precursor [K05199]
- GRIA4 (529904): glutamate receptor 4 precursor [K05200]
- GRIN1 (100336579): glutamate receptor ionotropic, NMDA 1 isoform X1 [K05208]
- GRIN2A (524212): glutamate receptor ionotropic, NMDA 2A [K05209]
- GRIN2B (537804): glutamate receptor ionotropic, NMDA 2B precursor [K05210]
- GRIN2C (535158): glutamate receptor ionotropic, NMDA 2C precursor [K05211]
- GRIN2D (618181): glutamate receptor ionotropic, NMDA 2D [K05212]
- IL6 (280826): interleukin-6 precursor [K05405]
- TBK1 (533141): serine/threonine-protein kinase TBK1 [K05410; EC 2.7.11.10]
- CSF1 (281094): macrophage colony-stimulating factor 1 precursor [K05453]
- UCHL1 (514394): ubiquitin carboxyl-terminal esterase L1 (ubiquitin thiolesterase) [K05611; EC 3.4.19.12]
- PRNP (281427): alternative prion protein isoform AltPrp [K05634]
- PARK7 (511268): parkinson protein 7 [K05687; EC 3.5.1.124]
- PINK1 (510683): PTEN induced putative kinase 1 [K05688; EC 2.7.11.1]
- ATP2A3 (512313): sarcoplasmic/endoplasmic reticulum calcium ATPase 3 [K05853; EC 7.2.2.10]
- ATP2A1 (518117): sarcoplasmic/endoplasmic reticulum calcium ATPase 1 [K05853; EC 7.2.2.10]
- ATP2A2 (540568): sarcoplasmic/endoplasmic reticulum calcium ATPase 2 [K05853; EC 7.2.2.10]
- PLCB4 (281985): 1-phosphatidylinositol 4,5-bisphosphate phosphodiesterase beta-4 [K05858; EC 3.1.4.11]
- PLCB1 (287026): 1-phosphatidylinositol 4,5-bisphosphate phosphodiesterase beta-1 [K05858; EC 3.1.4.11]
- PLCB2 (508888): 1-phosphatidylinositol 4,5-bisphosphate phosphodiesterase beta-2 [K05858; EC 3.1.4.11]
- PLCB3 (515669): 1-phosphatidylinositol 4,5-bisphosphate phosphodiesterase beta-3 [K05858; EC 3.1.4.11]
- VDAC1 (282119): voltage-dependent anion-selective channel protein 1 [K05862]
- 132344463: ADP/ATP translocase 3 [K05863]
- SLC25A4 (282478): ADP/ATP translocase 1 [K05863]
- SLC25A5 (282479): ADP/ATP translocase 2 [K05863]
- SLC25A6 (282480): ADP/ATP translocase 3 [K05863]
- SLC25A31 (541168): ADP/ATP translocase 4 [K05863]
- 787122: ADP/ATP translocase 1 [K05863]
- PPID (281420): peptidyl-prolyl cis-trans isomerase D [K05864; EC 5.2.1.8]
- MFN2 (534574): mitofusin-2 [K06030; EC 3.6.5.-]
- PPP3R1 (282321): calcineurin subunit B type 1 [K06268]
- PPP3R2 (617585): calcineurin subunit B type 2 [K06268]
- ADRM1 (519729): proteasomal ubiquitin receptor ADRM1 [K06691]
- PSMD9 (513315): 26S proteasome non-ATPase regulatory subunit 9 [K06693]
- MTOR (100139219): serine/threonine-protein kinase mTOR [K07203; EC 2.7.11.1]
- 100141266: tubulin alpha-1C chain [K07374]
- 100295712: tubulin alpha-3 chain isoform X1 [K07374]
- 112443216: tubulin alpha-1C chain [K07374]
- TUBA1A (404053): tubulin alpha-1B chain [K07374]
- TUBA1C (504244): tubulin alpha-1C chain [K07374]
- TUBA3E (534900): tubulin alpha-3 chain [K07374]
- TUBA1D (535605): tubulin alpha-1D chain [K07374]
- TUBA1B (539882): tubulin alpha-1B chain [K07374]
- TUBA8 (768036): tubulin alpha-8 chain [K07374]
- TUBA4A (777775): tubulin alpha-4A chain [K07374]
- 782966: tubulin alpha-1 chain [K07374]
- TUBB2A (100295973): tubulin beta-2A chain [K07375]
- TUBB2B (281555): tubulin beta-2B chain [K07375]
- 533307: tubulin beta chain [K07375]
- TUBB6 (534206): tubulin beta-6 chain [K07375]
- TUBB4B (539149): tubulin beta-4B chain [K07375]
- TUBB4A (540236): tubulin beta-4A chain [K07375]
- TUBB1 (541271): tubulin beta-1 chain [K07375]
- TUBB (615087): tubulin beta-5 chain [K07375]
- TUBB3 (768070): tubulin beta-3 chain [K07375]
- PRPH (510082): peripherin [K07607]
- KRAS (541140): GTPase KRas [K07827]
- NRAS (506322): GTPase NRas [K07828]
- RAB1A (539339): ras-related protein Rab-1A [K07874]
- RAB5A (539764): ras-related protein Rab-5A [K07887]
- RAB8A (100125881): ras-related protein Rab-8A [K07901]
- RAB39B (537560): ras-related protein Rab-39B [K07925]
- NOX1 (521681): NADPH oxidase 1 [K08008]
- ULK2 (618601): serine/threonine-protein kinase ULK2 isoform X1 [K08269; EC 2.7.11.1]
- ATG13 (507340): autophagy-related protein 13 [K08331]
- PIK3R4 (507414): phosphoinositide 3-kinase regulatory subunit 4 [K08333; EC 2.7.11.1]
- BECN2 (100847722): beclin-2 [K08334]
- BECN1 (527278): beclin-1 [K08334]
- HTRA2 (523039): serine protease HTRA2, mitochondrial precursor [K08669; EC 3.4.21.108]
- HSD17B10 (281809): 3-hydroxyacyl-CoA dehydrogenase type-2 [K08683; EC 1.1.1.35, 1.1.1.178]
- 100847304: cytochrome c [K08738]
- 100847700: cytochrome c [K08738]
- 112447733: cytochrome c [K08738]
- CYCS (510767): cytochrome c [K08738]
- CYCT (781996): cytochrome c 2 [K08738]
- UBB (281370): polyubiquitin-B [K08770]
- UBC (444874): polyubiquitin-C [K08770]
- LRRK2 (535652): leucine-rich repeat kinase 2 [K08844; EC 2.7.11.1]
- ARAF (540421): serine/threonine-protein kinase A-Raf [K08845; EC 2.7.11.1]
- ERN1 (112442685): serine/threonine-protein kinase/endoribonuclease IRE1 isoform X2 [K08852; EC 2.7.11.1, 3.1.26.-]
- EIF2AK3 (535820): eukaryotic translation initiation factor 2-alpha kinase 3 precursor [K08860; EC 2.7.11.1]
- 100138998: casein kinase I [K08957; EC 2.7.11.1]
- CSNK1A1 (282684): casein kinase I isoform alpha [K08957; EC 2.7.11.1]
- 613515: LOW QUALITY PROTEIN: casein kinase I [K08957; EC 2.7.11.1]
- CSNK1B (785423): casein kinase I isoform beta [K08957; EC 2.7.11.1]
- CSNK1E (768234): casein kinase I [K08960; EC 2.7.11.1]
- XBP1 (541236): X-box-binding protein 1 isoform XBP1(U) [K09027]
- ATF6 (530610): cyclic AMP-dependent transcription factor ATF-6 alpha [K09054]
- TRAP1 (514472): TNF receptor-associated protein 1 [K09488]
- HSPA5 (415113): endoplasmic reticulum chaperone BiP precursor [K09490; EC 5.6.1.10]
- PPIF (414346): peptidyl-prolyl cis-trans isomerase F, mitochondrial precursor [K09565; EC 5.2.1.8]
- KIF5A (511273): kinesin heavy chain isoform 5A [K10396; EC 5.6.1.3]
- KIF5B (514261): kinesin-1 heavy chain [K10396; EC 5.6.1.3]
- KIF5C (538771): kinesin heavy chain isoform 5C [K10396; EC 5.6.1.3]
- KLC1 (508999): kinesin light chain 1 [K10407]
- KLC3 (517633): kinesin light chain 3 [K10407]
- KLC2 (518136): kinesin light chain 2 [K10407]
- KLC4 (767885): kinesin light chain 4 [K10407]
- DNAH5 (100298754): dynein axonemal heavy chain 5 isoform X1 [K10408]
- DNAH12 (100847355): dynein axonemal heavy chain 12 isoform X1 [K10408]
- DNAH10 (100847550): dynein axonemal heavy chain 10 [K10408]
- DNAH11 (104968411): LOW QUALITY PROTEIN: dynein axonemal heavy chain 11 [K10408]
- DNAH6 (112448797): dynein axonemal heavy chain 6 [K10408]
- DNAH14 (516576): dynein axonemal heavy chain 14 isoform X1 [K10408]
- DNAH7 (517781): dynein axonemal heavy chain 7 [K10408]
- DNAH8 (525414): dynein axonemal heavy chain 8 [K10408]
- DNAH1 (540601): dynein axonemal heavy chain 1 isoform X2 [K10408]
- DNAH3 (786654): dynein axonemal heavy chain 3 isoform X1 [K10408]
- DNAH17 (788092): dynein axonemal heavy chain 17 isoform X1 [K10408]
- DNAH2 (789044): dynein axonemal heavy chain 2 [K10408]
- DNAH9 (790891): dynein axonemal heavy chain 9 [K10408]
- DNAI1 (524709): dynein axonemal intermediate chain 1 [K10409]
- DNALI1 (529053): axonemal dynein light intermediate polypeptide 1 [K10410]
- DNAL1 (538164): dynein axonemal light chain 1 [K10411]
- DNAL4 (618379): dynein axonemal light chain 4 [K10412]
- DCTN2 (527201): dynactin subunit 2 [K10424]
- DCTN3 (514327): dynactin subunit 3 [K10425]
- DCTN4 (613489): dynactin subunit 4 [K10426]
- DCTN5 (506441): dynactin subunit 5 [K10427]
- DCTN6 (513751): dynactin subunit 6 [K10428]
- MAP1LC3B (408001): microtubule-associated proteins 1A/1B light chain 3B [K10435]
- MAP1LC3C (507432): microtubule-associated proteins 1A/1B light chain 3C [K10435]
- MAP1LC3A (514547): microtubule-associated proteins 1A/1B light chain 3A [K10435]
- UBE2G1 (613676): ubiquitin-conjugating enzyme E2 G1 [K10575; EC 2.3.2.23]
- UBE2J1 (539754): ubiquitin-conjugating enzyme E2 J1 [K10578; EC 2.3.2.23]
- UBA7 (497204): ubiquitin-like modifier-activating enzyme 7 [K10698; EC 6.2.1.45]
- VAPB (326580): vesicle-associated membrane protein-associated protein B [K10707]
- 101907965: 26S proteasome complex subunit SEM1 [K10881]
- SEM1 (767981): 26S proteasome complex subunit SEM1 [K10881]
- DNAI2 (534479): dynein axonemal intermediate chain 2 isoform X1 [K11143]
- NDUFB11 (404161): NADH dehydrogenase [ubiquinone] 1 beta subcomplex subunit 11, mitochondrial precursor [K11351]
- 101906178: NADH dehydrogenase (ubiquinone) 1 alpha subcomplex subunit 12 [K11352]
- NDUFA12 (281742): NADH dehydrogenase [ubiquinone] 1 alpha subcomplex subunit 12 [K11352]
- NDUFA13 (338084): NADH dehydrogenase [ubiquinone] 1 alpha subcomplex subunit 13 [K11353]
- TOMM40L (505393): mitochondrial import receptor subunit TOM40B [K11518]
- TOMM40 (510219): mitochondrial import receptor subunit TOM40 homolog [K11518]
- DERL1 (404121): Derlin-1 [K11519]
- CDK5R1 (282173): cyclin-dependent kinase 5 activator 1 precursor [K11716]
- DLG4 (100137840): disks large homolog 4 [K11828]
- 512323: ataxin-3 [K11863; EC 3.4.22.-]
- ATXN3 (790880): ataxin-3 [K11863; EC 3.4.22.-]
- PTGS2 (282023): prostaglandin G/H synthase 2 precursor [K11987; EC 1.14.99.1]
- CHMP2B (615954): charged multivesicular body protein 2b [K12192]
- TANK (539513): TRAF family member-associated NF-kappa-B activator [K12650]
- FUS (280796): RNA-binding protein FUS [K13098]
- NOS1 (536132): nitric oxide synthase 1 isoform X1 [K13240; EC 1.14.13.39]
- NOS2 (282876): nitric oxide synthase, inducible [K13241; EC 1.14.13.39]
- VCP (507345): transitional endoplasmic reticulum ATPase [K13525]
- BAK1 (514090): bcl-2 homologous antagonist/killer [K14021]
- SQSTM1 (338045): sequestosome-1 [K14381]
- VDAC2 (282120): voltage-dependent anion-selective channel protein 2 [K15040]
- VDAC3 (282716): voltage-dependent anion-selective channel protein 3 [K15041]
- PDYN (281385): proenkephalin-B preproprotein [K15840]
- ACTR1B (100125305): beta-centractin [K16575]
- ACTR1A (514371): alpha-centractin [K16575]
- ACTR10 (511083): actin-related protein 10 [K16576]
- RB1CC1 (539858): RB1-inducible coiled-coil protein 1 [K17589]
- ZFYVE1 (537916): zinc finger FYVE domain-containing protein 1 [K17603]
- ATG14 (538831): beclin 1-associated autophagy-related key regulator [K17889]
- ATG2B (519961): autophagy-related protein 2 homolog B [K17906]
- ATG2A (529808): autophagy-related protein 2 homolog A [K17906]
- WIPI2 (512685): WD repeat domain phosphoinositide-interacting protein 2 [K17908]
- WIPI1 (528410): WD repeat domain phosphoinositide-interacting protein 1 [K17908]
- AMBRA1 (517263): activating molecule in BECN1-regulated autophagy protein 1 [K17985]
- SPG11 (507819): spatacsin isoform X1 [K19026]
- PRKCB (282325): protein kinase C beta type [K19662; EC 2.7.11.13]
- PRKCG (282002): protein kinase C gamma type [K19663; EC 2.7.11.13]
- AGER (280986): receptor for advanced glycosylation end products [K19722]
- ATG101 (513049): autophagy-related protein 101 [K19730]
- OPTN (534150): optineurin [K19946]
- SIGMAR1 (538903): sigma non-opioid intracellular receptor 1 [K20719]
- MCU (536656): calcium uniporter protein, mitochondrial precursor [K20858]
- NRBF2 (768316): nuclear receptor-binding factor 2 [K21246]
- MFN1 (515180): mitofusin 1 [K21356; EC 3.6.5.-]
- ULK1 (526310): serine/threonine-protein kinase ULK1 [K21357; EC 2.7.11.1]
- CYBB (281112): cytochrome b-245 heavy chain [K21421; EC 1.-.-.-]
- NOX4 (378474): NADPH oxidase 4 [K21423; EC 1.6.3.-]
- FIG4 (534118): polyphosphoinositide phosphatase [K22913; EC 3.1.3.-]
- TARDBP (540632): TAR DNA-binding protein 43 [K23600]
- C9orf72 (506309): guanine nucleotide exchange factor C9orf72 homolog [K23609]
- WDR41 (514919): WD repeat-containing protein 41 [K23610]
- SMCR8 (781661): guanine nucleotide exchange protein SMCR8 [K23611]
- ATXN1L (521025): ataxin-1 [K23616]
- ATXN1 (616399): ataxin-1 [K23616]
- ATXN2 (532649): ataxin-2 [K23625]
- ATXN2L (539507): ataxin-2 [K23625]
- SPTBN2 (132344210): spectrin beta chain, non-erythrocytic 2 isoform X1 [K23932]
